Organism: Pseudobythopirellula maris. Proteins placed by automatic annotation (unreviewed entries).

Sub-pathway: sulfite from sulfate
Step 1 of 3: sulfate adenylyltransferase (EC 2.7.7.4). Genes: cysD (Mal64_22160, A0A5C5ZNH1)
  sulfate + ATP + H(+) = adenosine 5'-phosphosulfate + diphosphate [RHEA:18133]
Step 1 of 3: sulfate adenylyltransferase (EC 2.7.7.4); adenylyl-sulfate kinase (EC 2.7.1.25). Genes: cysNC (Mal64_22140, A0A5C5ZNM5)
  sulfate + ATP + H(+) = adenosine 5'-phosphosulfate + diphosphate [RHEA:18133]
  adenosine 5'-phosphosulfate + ATP = 3'-phosphoadenylyl sulfate + ADP + H(+) [RHEA:24152]
Step 2 of 3: adenylyl-sulfate kinase (EC 2.7.1.25). Genes: cysC (Mal64_37970, A0A5C5ZGS0)
  adenosine 5'-phosphosulfate + ATP = 3'-phosphoadenylyl sulfate + ADP + H(+) [RHEA:24152]

Pathway: hydrogen sulfide biosynthesis (sulfur metabolism) in Pseudobythopirellula maris.
